Organism: Myxococcus xanthus DK 1622, genome GCF_000012685.1 (Myxococcota); 1 of 6 orthologous groups of one pathway present.

- ChiX, Type X secretion system peptidoglycan hydrolase component ChiX (COG6078): MXAN_RS05925 (WP_011551347.1, 177 aa), MXAN_RS10500 (WP_043612207.1, 177 aa), MXAN_RS23555 (WP_043612867.1, 177 aa)
Not found in this genome: ChiW (COG6077), ChiY (COG6079), ChiZ (COG6080), LydA (COG6081), ZliS (COG3926)

Pathway or system: Type X secretion system.
